Organism: Brassica oleracea
Source: PlantRegMap

Genes with the motif in their promoter (1543):
LOC106330845, LOC106336125, LOC106319461, LOC106340946, LOC106325310, LOC106323470, LOC106335409, LOC106295738, LOC106307088, LOC106299938, LOC106308352, LOC106296699, LOC106342434, LOC106311405, LOC106294633, LOC106292179, LOC106303915, LOC106292798, LOC106300192, LOC106296733, LOC106331453, LOC106308181, LOC106298297, LOC106342479, LOC106321050,
LOC106339073, LOC106300691, LOC106334068, LOC106332078, LOC106336298, LOC106316131, LOC106293764, LOC106341844, LOC106343187, LOC106338311, LOC106301659, LOC106322688, LOC106316430, LOC106298700, LOC106340108, LOC106328936, LOC106342112, LOC106301177, LOC106304205, LOC106303539, LOC106300453, LOC106299525, LOC106320191, LOC106307782, LOC106304011,
LOC106302417, LOC106301710, LOC106343497, LOC106303400, LOC106318595, LOC106312053, LOC106326903, LOC106299823, LOC106342514, LOC106345119, LOC106341486, LOC106339317, LOC106330797, LOC106308994, LOC106304803, LOC106328618, LOC106332625, LOC106320998, LOC106332209, LOC106326735, LOC106299881, LOC106319780, LOC106307572, LOC106319206, LOC106343397,
LOC106294284, LOC106311811, LOC106331271, LOC106342625, LOC106324349, LOC106300901, LOC106330791, LOC106331082, LOC106313229, LOC106315412, LOC106336210, LOC106330927, LOC106298610, LOC106317627, LOC106334662, LOC106304672, LOC106306236, LOC106340265, LOC106316640, LOC106316622, LOC106292599, LOC106306065, LOC106323232, LOC106318073, LOC106340560,
LOC106311751, LOC106328225, LOC106314075, LOC106316553, LOC106315663, LOC106318312, LOC106320814, LOC106313983, LOC106319470, LOC106329928, LOC106298395, LOC106325592, LOC106295948, LOC106298773, LOC106315150, LOC106306064, LOC106309061, LOC106307686, LOC106302322, LOC106294322, LOC106315531, LOC106295371, atp8, LOC106301427, LOC106304633,
LOC106307852, LOC106292742, LOC106311708, LOC106312783, LOC106313698, LOC106326409, LOC106340271, LOC106334378, LOC106327779, LOC106338063, LOC106337016, LOC106312454, LOC106318840, LOC106296380, LOC106305465, LOC106318335, LOC106294063, LOC106324949, LOC106323965, LOC106310089, LOC106311560, LOC106343278, LOC106295792, LOC106324734, LOC106317450,
LOC106339075, LOC106315124, LOC106295842, LOC106298327, LOC106320876, LOC106317067, LOC106299703, LOC106308619, TRNAA-CGC, LOC106329315, LOC106301418, LOC106301661, LOC106335218, LOC106296314, LOC106321304, LOC106294287, LOC106311033, LOC106292181, LOC106321467, LOC106327602, LOC106292768, LOC106336550, LOC106308126, LOC106328937, LOC106316692,
LOC106318045, LOC106335268, LOC106297485, LOC106336306, LOC106309907, LOC106295444, LOC106335805, LOC106307078, LOC106302931, LOC106329871, LOC106297456, LOC106321457, LOC106325469, LOC106332005, LOC106297629, LOC106313487, LOC106308604, LOC106340753, LOC106296515, LOC106311506, LOC106309740, LOC106314076, LOC106322533, LOC106302894, LOC106330850,
LOC106341739, LOC106309467, LOC106309284, LOC106326191, LOC106338831, LOC106317628, LOC106334131, LOC106304215, LOC106319450, LOC106331680, LOC106334312, LOC106337560, TRNAE-CUC, LOC106322498, LOC106300043, LOC106320863, LOC106335985, LOC106319212, LOC106314966, LOC106310498, LOC106334205, LOC106304536, LOC106306417, LOC106327128, LOC106303842,
LOC106331761, LOC106306207, LOC106323083, LOC106305021, LOC106312576, LOC106303480, LOC106322099, LOC106307179, LOC106322906, LOC106295762, LOC106315680, LOC106313366, TRNAR-CCG, LOC106311518, LOC106331274, LOC106300154, LOC106338468, LOC106338775, LOC106294949, LOC106311919, LOC106311123, LOC106333698, LOC106330950, LOC106310576, LOC106309789,
LOC106323832, LOC106333200, LOC106301742, LOC106296849, LOC106327716, LOC106295340, LOC106322626, LOC106301136, LOC106297330, LOC106299646, LOC106344578, LOC106331114, LOC106322797, LOC106312057, LOC106293354, LOC106299223, LOC106337337, LOC106310916, LOC106326395, LOC106341449, LOC106295336, LOC106319749, LOC106316892, LOC106323499, LOC106306302,
LOC106302017, LOC106295026, LOC106329947, LOC106340204, LOC106314742, LOC106299978, LOC106299980, LOC106321640, LOC106331873, LOC106308571, LOC106315465, LOC106323886, LOC106307577, LOC106342893, LOC106320752, LOC106331023, LOC106325014, LOC106301340, LOC106297232, LOC106336616, LOC106319319, LOC106294862, LOC106313947, LOC106293374, LOC106298521,
LOC106337122, LOC106327886, LOC106341230, LOC106301297, LOC106324517, LOC106317393, LOC106308140, LOC106337280, LOC106318616, LOC106329381, LOC106314073, LOC106295405, LOC106329712, LOC106339809, LOC106296767, LOC106319014, LOC106307486, LOC106336534, LOC106298600, LOC106336007, LOC106337566, LOC106336545, LOC106340801, LOC106327222, LOC106301866,
LOC106333210, LOC106306593, LOC106329757, LOC106319561, LOC106333881, LOC106324589, LOC106318116, LOC106332115, LOC106325453, LOC106329444, LOC106320087, LOC106335462, LOC106342437, LOC106331350, LOC106335148, LOC106301929, LOC106335558, LOC106307522, LOC106314812, LOC106312623, LOC106295339, LOC106322767, LOC106301892, LOC106294267, LOC106333405,
LOC106337704, LOC106327730, LOC106309570, LOC106308469, LOC106330123, LOC106312173, LOC106311207, LOC106309059, LOC106326388, LOC106314714, LOC106300785, LOC106340617, LOC106294153, LOC106339725, LOC106313488, LOC106317886, LOC106293585, LOC106342280, LOC106309481, LOC106295976, LOC106297302, LOC106333476, LOC106308155, LOC106299641, LOC106294582,
LOC106340004, LOC106344118, LOC106339122, LOC106338286, LOC106318152, LOC106310309, LOC106344360, LOC106318048, LOC106309846, LOC106304344, LOC106339322, LOC106332188, LOC106320878, LOC106301009, LOC106297730, LOC106315548, LOC106302675, LOC106339897, LOC106322096, LOC106325259, LOC106327582, LOC106308214, LOC106342151, LOC106303721, LOC106293193,
LOC106297404, LOC106319615, LOC106311106, LOC106326183, LOC106315332, LOC106304533, LOC106323388, TRNAM-CAU, LOC106314490, LOC106312311, LOC106335412, LOC106315331, LOC106342845, LOC106296978, LOC106312347, LOC106296273, TRNAL-CAA, LOC106321083, LOC106329331, LOC106294406, LOC106314798, LOC106334295, LOC106334616, LOC106336216, LOC106294025,
LOC106297506, LOC106313992, LOC106325147, LOC106322565, LOC106301896, LOC106338151, LOC106336330, LOC106304472, LOC106304001, LOC106336309, LOC106304219, LOC106341707, LOC106321068, LOC106344511, LOC106296107, LOC106292663, LOC106341369, LOC106304131, LOC106336020, LOC106312032, LOC106326806, LOC106297655, LOC106324240, LOC106305832, LOC106309675,
LOC106344269, LOC106338008, LOC106296646, TRNAV-CAC, LOC106301994, LOC106295392, LOC106328207, LOC106293518, LOC106329087, LOC106303013, LOC106307830, LOC106318751, LOC106305122, LOC106317172, LOC106306450, LOC106311228, LOC106309665, LOC106295047, LOC106293907, LOC106306509, LOC106328536, LOC106329118, LOC106293279, LOC106321171, LOC106312203,
LOC106312287, LOC106293819, LOC106297474, LOC106297317, LOC106300226, LOC106314684, LOC106301593, LOC106320931, LOC106324118, LOC106302797, LOC106325963, LOC106326433, LOC106314736, LOC106336646, LOC106308665, LOC106336022, LOC106315645, LOC106314514, LOC106320877, LOC106334148, LOC106312083, LOC106292598, LOC106332743, LOC106324324, LOC106340022,
LOC106295068, LOC106313566, LOC106344346, LOC106300685, LOC106318578, LOC106320448, LOC106344017, LOC106323111, LOC106315151, LOC106320567, LOC106327418, LOC106299830, LOC106308793, LOC106311963, LOC106318747, LOC106323546, LOC106307807, LOC106336342, LOC106306675, LOC106330986, LOC106342646, LOC106342725, LOC106318002, LOC106317149, LOC106311400,
LOC106332332, LOC106326923, LOC106309863, LOC106343476, LOC106327626, LOC106342128, LOC106300861, LOC106296856, LOC106323920, LOC106329754, TRNAK-CUU, LOC106301665, LOC106302143, LOC106318369, LOC106312171, LOC106305954, LOC106322378, LOC106330540, LOC106345054, LOC106298941, LOC106305612, LOC106338150, LOC106339909, LOC106307320, LOC106340539,
LOC106308873, LOC106318486, LOC106299580, LOC106325191, LOC106294664, LOC106300108, LOC106343099, LOC106324833, LOC106318921, LOC106331083, LOC106299621, LOC106297106, LOC106342924, LOC106336175, LOC106309881, LOC106311175, LOC106328518, LOC106338047, LOC106330146, LOC106317885, LOC106312094, LOC106311058, LOC106303344, LOC106301556, LOC106295804,
LOC106298053, LOC106332721, LOC106299072, LOC106330910, LOC106292240, LOC106341777, LOC106294498, LOC106303260, LOC106332479, LOC106318447, LOC106338917, LOC106315435, LOC106323553, LOC106326895, LOC106344402, LOC106322037, LOC106343243, LOC106296390, LOC106319441, LOC106320036, LOC106292901, LOC106315183, LOC106330974, LOC106334245, LOC106293687,
LOC106333399, LOC106312075, LOC106328395, LOC106310843, LOC106337171, LOC106329423, LOC106340028, LOC106341184, LOC106334880, LOC106303732, LOC106324329, LOC106304342, LOC106341965, LOC106298209, LOC106304000, LOC106328522, LOC106328587, LOC106303805, LOC106319922, LOC106332012, LOC106309278, LOC106309753, LOC106292416, LOC106294861, LOC106334685,
LOC106299531, LOC106306159, LOC106329021, TRNAN-GUU, LOC106295532, LOC106316708, LOC106332478, LOC106310192, LOC106299498, LOC106309137, LOC106318543, LOC106323913, LOC106300495, LOC106300507, LOC106323235, LOC106321626, LOC106328140, LOC106325556, LOC106336571, LOC106315329, LOC106327632, LOC106327060, LOC106298097, LOC106337543, LOC106319565,
LOC106308400, LOC106304297, LOC106301576, LOC106299160, LOC106319291, LOC106309154, LOC106321541, LOC106329056, LOC106314339, LOC106310949, LOC106315354, LOC106317633, LOC106326921, LOC106313216, LOC106320172, LOC106311412, LOC106314922, LOC106342312, LOC106304905, LOC106319756, LOC106308932, LOC106337739, LOC106311382, LOC106330976, LOC106340811,
LOC106332446, LOC106325513, LOC106295693, LOC106313761, LOC106303364, LOC106294169, LOC106328366, LOC106311043, LOC106327563, LOC106327201, LOC106310590, LOC106315177, LOC106292553, LOC106311763, LOC106335230, LOC106316411, LOC106336272, LOC106329664, LOC106302817, LOC106320195, LOC106302996, LOC106317238, LOC106295658, LOC106323843, LOC106309068,
LOC106313450, LOC106309959, LOC106339899, LOC106306630, LOC106328725, LOC106342570, LOC106310580, LOC106315944, LOC106310210, LOC106298309, LOC106315974, LOC106295037, LOC106339499, LOC106311415, LOC106313765, LOC106313970, LOC106325802, LOC106344767, LOC106306774, LOC106307978, LOC106335001, LOC106328004, LOC106336095, LOC106339541, LOC106314940,
LOC106320250, LOC106316357, LOC106319882, LOC106336374, LOC106317397, LOC106315778, LOC106326767, LOC106307616, LOC106298809, LOC106314038, LOC106300608, LOC106294845, LOC106301911, LOC106326396, LOC106323527, LOC106314283, LOC106326618, LOC106294598, LOC106294329, LOC106338840, LOC106300676, LOC106327606, LOC106313741, LOC106309039, LOC106314304,
LOC106312925, LOC106292346, LOC106298273, LOC106298708, LOC106302038, LOC106332316, LOC106294652, LOC106301476, LOC106336085, LOC106324786, LOC106299734, LOC106324933, LOC106330041, LOC106341393, LOC106304406, LOC106326280, LOC106343064, LOC106308354, LOC106340048, LOC106318126, LOC106332642, LOC106343389, LOC106337561, LOC106330242, LOC106301800,
LOC106343245, LOC106327658, LOC106333483, LOC106319823, LOC106306463, LOC106335607, LOC106337506, LOC106298760, LOC106312451, LOC106338372, LOC106321012, LOC106344618, LOC106311944, LOC106310960, LOC106333735, LOC106300947, LOC106305920, LOC106325137, LOC106334152, LOC106315525, LOC106340377, LOC106295424, LOC106330020, LOC106297941, LOC106295613,
LOC106295500, LOC106327249, LOC106312332, LOC106293947, LOC106302453, LOC106316389, LOC106299175, LOC106328526, LOC106312011, LOC106303717, LOC106305142, LOC106300613, LOC106297242, LOC106302592, LOC106334413, LOC106301105, LOC106335814, LOC106323020, LOC106337116, LOC106312712, LOC106325186, LOC106317183, LOC106326393, LOC106309853, LOC106341219,
LOC106340696, LOC106301942, LOC106323811, LOC106310829, LOC106325387, LOC106314577, LOC106298689, LOC106334869, LOC106320345, LOC106309376, LOC106336921, LOC106327751, LOC106312862, LOC106328598, LOC106342454, LOC106293470, LOC106305478, LOC106331833, LOC106337931, LOC106344437, LOC106325395, LOC106321172, LOC106319401, LOC106312628, LOC106308334,
LOC106341148, LOC106322544, LOC106302650, LOC106294005, LOC106315330, LOC106323146, LOC106317632, LOC106340853, LOC106302152, LOC106303947, LOC106319328, LOC106300795, LOC106310618, LOC106307246, LOC106306918, LOC106332093, LOC106300890, LOC106330525, LOC106292544, LOC106337311, LOC106297705, LOC106313399, LOC106337300, LOC106292618, LOC106309102,
LOC106327789, LOC106318457, LOC106328658, LOC106292324, LOC106327340, LOC106317719, LOC106301198, LOC106341238, LOC106306045, LOC106340407, TRNAR-UCU, LOC106330001, LOC106302284, LOC106308973, LOC106319659, LOC106335185, LOC106334140, LOC106296172, LOC106331970, LOC106300760, LOC106324032, LOC106344506, LOC106318594, LOC106299598, LOC106302626,
LOC106298390, LOC106293330, LOC106328037, LOC106312318, LOC106297651, LOC106329317, LOC106326768, LOC106328608, LOC106339074, LOC106323154, LOC106329872, LOC106327603, LOC106335482, LOC106306453, LOC106338140, LOC106303634, LOC106309323, LOC106319741, LOC106306061, LOC106306743, LOC106305407, LOC106335422, LOC106316242, LOC106324994, LOC106331775,
LOC106297115, LOC106311260, LOC106338091, LOC106303382, LOC106330462, LOC106332913, LOC106305406, LOC106297058, LOC106304914, LOC106295393, LOC106313952, LOC106321380, LOC106325393, LOC106332218, LOC106296147, LOC106296441, LOC106316939, LOC106320995, LOC106330859, LOC106342807, LOC106304407, LOC106314127, matR, LOC106342184, LOC106339117,
LOC106308294, LOC106338872, LOC106312002, LOC106293705, LOC106331766, LOC106338146, LOC106319318, LOC106342981, LOC106321143, LOC106344172, LOC106342379, LOC106303072, TRNAD-GUC, LOC106343701, LOC106342774, LOC106320024, LOC106343847, LOC106318213, LOC106342916, LOC106294853, LOC106344015, LOC106315685, LOC106327294, LOC106324403, LOC106338865,
LOC106316315, LOC106294561, LOC106306474, LOC106312707, LOC106336054, LOC106311484, LOC106315219, LOC106338073, LOC106309766, LOC106334045, LOC106342042, LOC106321019, LOC106318068, LOC106315300, LOC106294742, LOC106325752, LOC106300922, LOC106316482, LOC106330461, LOC106342238, LOC106317834, LOC106302451, LOC106329261, LOC106300249, LOC106301237,
LOC106303944, LOC106339743, LOC106318166, LOC106319068, LOC106334909, LOC106302347, LOC106342223, LOC106336160, LOC106293126, LOC106300793, LOC106328075, LOC106335808, LOC106319674, LOC106302564, LOC106331485, LOC106339344, LOC106308588, LOC106304081, LOC106339544, LOC106344789, LOC106335132, LOC106320898, LOC106322896, LOC106293938, LOC106326132,
LOC106312732, LOC106332710, LOC106321400, LOC106314683, rpl16, LOC106323045, LOC106338205, LOC106323782, LOC106335937, LOC106320736, LOC106314066, LOC106323486, LOC106313377, LOC106315804, LOC106320110, LOC106293003, LOC106342772, LOC106300101, LOC106319531, LOC106339097, LOC106297949, TRNAV-UAC, LOC106300286, LOC106341166, LOC106307042,
LOC106322586, LOC106330941, LOC106329020, LOC106336057, LOC106335085, LOC106307342, LOC106340519, LOC106340143, LOC106302728, TRNAK-UUU, LOC106304362, LOC106342740, LOC106327983, LOC106344244, LOC106335809, LOC106309125, LOC106296249, LOC106324080, LOC106302527, LOC106306332, LOC106301477, LOC106300432, LOC106341586, LOC106297661, LOC106303451,
LOC106316429, LOC106315966, LOC106344999, LOC106297209, TRNAG-GCC, LOC106336928, LOC106343144, LOC106343118, LOC106342880, LOC106293009, LOC106314795, LOC106295951, LOC106319878, LOC106300344, LOC106335997, LOC106297851, LOC106312926, LOC106318733, LOC106334587, LOC106323040, LOC106328435, LOC106343421, LOC106301362, LOC106320508, LOC106301222,
LOC106329614, LOC106294911, LOC106296531, LOC106340058, LOC106332794, LOC106302130, LOC106306681, LOC106341212, LOC106335672, LOC106335503, LOC106296188, LOC106310700, LOC106344333, LOC106319525, LOC106312888, LOC106311847, LOC106342167, LOC106295619, LOC106318211, LOC106314123, LOC106338467, LOC106319726, LOC106303262, LOC106318214, LOC106344282,
LOC106297555, LOC106323589, LOC106303978, LOC106309140, LOC106307323, LOC106337821, LOC106336522, LOC106323729, LOC106344276, LOC106293661, LOC106308123, LOC106337967, LOC106330124, LOC106338989, LOC106333649, LOC106336719, LOC106332715, LOC106342298, LOC106296616, LOC106333661, LOC106298563, LOC106304341, LOC106301579, LOC106326401, LOC106334708,
LOC106331201, LOC106339082, LOC106341705, LOC106308189, LOC106312962, LOC106320568, LOC106343819, LOC106314081, LOC106308708, LOC106330128, LOC106343638, LOC106300609, LOC106334010, LOC106303134, LOC106299683, LOC106340008, LOC106316981, LOC106336023, LOC106344874, LOC106298962, LOC106308451, LOC106326026, LOC106340870, LOC106300314, LOC106311361,
LOC106314672, LOC106335068, LOC106309729, LOC106317825, LOC106331489, LOC106314082, LOC106312233, LOC106301336, LOC106303618, LOC106336656, LOC106323943, LOC106321970, LOC106325561, LOC106292377, LOC106318049, LOC106344777, LOC106317490, LOC106312731, LOC106302220, LOC106319624, LOC106341283, LOC106295234, LOC106313729, LOC106292817, LOC106321544,
LOC106319847, LOC106298839, LOC106344904, LOC106324331, LOC106311983, LOC106321155, LOC106335307, LOC106301753, LOC106319151, TRNAL-AAG, LOC106322763, LOC106324701, LOC106310444, LOC106318174, LOC106340441, LOC106309826, LOC106336194, LOC106307677, LOC106329440, LOC106313881, LOC106333576, LOC106329200, LOC106337815, LOC106295246, LOC106340768,
LOC106310354, LOC106309786, LOC106317865, LOC106338099, LOC106333033, LOC106308951, LOC106304458, LOC106302412, TRNAT-CGU, LOC106308915, LOC106326002, LOC106329230, LOC106301624, LOC106297546, LOC106342411, LOC106313466, LOC106316721, LOC106338478, LOC106300600, LOC106316414, LOC106303614, LOC106300646, LOC106316278, LOC106310813, LOC106321212,
LOC106316982, LOC106300357, LOC106315213, LOC106337098, LOC106297003, LOC106327976, LOC106295183, LOC106302921, LOC106323377, LOC106341675, LOC106305909, LOC106298692, LOC106308417, LOC106328909, LOC106332411, LOC106315184, LOC106331336, LOC106302019, LOC106299043, LOC106309625, LOC106336239, LOC106319642, LOC106344861, LOC106311062, LOC106341161,
LOC106305955, LOC106303182, LOC106302653, LOC106328276, LOC106292293, LOC106324647, LOC106319621, LOC106331363, LOC106330131, LOC106314493, LOC106319689, LOC106306827, LOC106294784, LOC106315272, LOC106292241, LOC106337241, LOC106328354, LOC106338305, LOC106300816, LOC106327018, LOC106317091, LOC106328965, LOC106296412, LOC106305238, LOC106293952,
LOC106313956, LOC106320730, LOC106308201, LOC106342326, LOC106295832, LOC106292388, LOC106332955, LOC106304744, LOC106340079, LOC106307164, LOC106337072, LOC106335122, LOC106312114, LOC106307081, LOC106306588, LOC106306411, LOC106326784, LOC106321282, LOC106303914, LOC106328549, LOC106318993, LOC106321780, LOC106313348, LOC106344588, LOC106294851,
LOC106297509, LOC106327469, LOC106344581, LOC106328882, LOC106326955, LOC106298713, LOC106334832, LOC106328138, LOC106335014, LOC106321732, LOC106301280, LOC106327057, LOC106326462, LOC106329709, LOC106307937, LOC106336812, LOC106310803, LOC106344912, LOC106338292, LOC106330129, LOC106297130, LOC106325163, LOC106330382, LOC106326790, LOC106303176,
LOC106313078, LOC106333569, LOC106331726, LOC106325955, LOC106310872, LOC106297025, LOC106334436, LOC106327581, LOC106315146, LOC106335762, LOC106342395, LOC106329011, LOC106335796, LOC106336772, LOC106311602, LOC106333467, LOC106293752, LOC106344022, LOC106332437, LOC106297514, LOC106338409, LOC106323879, LOC106320330, LOC106292506, LOC106294768,
TRNAL-CAG, LOC106332482, LOC106296539, LOC106314372, LOC106309762, LOC106344858, LOC106295025, LOC106302458, LOC106336339, LOC106315273, LOC106319515, LOC106331498, LOC106301161, LOC106296644, LOC106334954, LOC106294016, LOC106293191, TRNAV-AAC, LOC106311974, LOC106319988, LOC106336409, LOC106334561, LOC106331438, LOC106305369, LOC106320355,
LOC106331360, LOC106325671, LOC106323338, LOC106320748, LOC106317828, LOC106327575, LOC106298782, LOC106305275, LOC106303410, LOC106302523, LOC106325772, LOC106300541, LOC106315303, LOC106308592, LOC106327365, LOC106299685, LOC106338783, LOC106293846, LOC106330022, LOC106318445, LOC106315676, LOC106304824, LOC106311775, LOC106337017, LOC106292455,
LOC106298149, LOC106325967, orf117a, LOC106309963, LOC106338057, LOC106300563, LOC106325905, LOC106295291, LOC106296675, LOC106307294, LOC106321677, LOC106340180, LOC106313975, LOC106318635, LOC106297858, LOC106293423, LOC106334821, LOC106295069, LOC106318787, LOC106303392, LOC106321577, LOC106297981, LOC106313270, LOC106328643, LOC106319956,
LOC106307530, LOC106327535, LOC106298605, LOC106343651, LOC106330024, LOC106293122, LOC106334684, LOC106332408, LOC106316301, LOC106326222, LOC106342284, LOC106325129, LOC106333404, LOC106325755, LOC106342634, LOC106328146, LOC106301165, LOC106323390, LOC106327382, LOC106305785, LOC106342110, LOC106313010, LOC106337975, LOC106329400, LOC106307883,
LOC106315351, LOC106335603, LOC106311969, LOC106341808, LOC106326695, LOC106334076, LOC106336496, LOC106297157, LOC106306050, LOC106301124, LOC106293184, LOC106313830, LOC106335262, LOC106325892, LOC106309518, LOC106311221, LOC106341550, LOC106329550, LOC106325835, LOC106335468, LOC106336642, LOC106326001, LOC106329159, LOC106325547, LOC106295175,
LOC106337801, LOC106343132, LOC106344899, LOC106294435, LOC106338866, LOC106344613, LOC106311641, LOC106330610, LOC106335706, LOC106321051, LOC106306962, LOC106314706, LOC106335697, LOC106333800, LOC106309678, LOC106301854, LOC106343406, LOC106297669, LOC106314203, TRNAR-ACG, LOC106336376, LOC106326051, LOC106301424, LOC106323264, LOC106307805,
LOC106336553, LOC106335882, LOC106327316, LOC106305471, LOC106313489, LOC106328668, LOC106335623, LOC106313441, LOC106305364, LOC106293511, LOC106313280, LOC106326353, LOC106317081, LOC106315204, LOC106298581, LOC106338068, LOC106330908, LOC106338067

Regulon: LOC106327253 targets
